Selenocysteinyl-tRNA(Sec) biosynthesis in Bifidobacterium primatium

Class: Aminoacyl-tRNA biosynthesis. Proteins placed by automatic annotation (unreviewed entries).

Sub-pathway: L-seryl-tRNA(Sec) from L-serine and tRNA(Sec)
Step 1 of 1: serine--tRNA ligase (EC 6.1.1.11). Genes: serS (CS006_01720, A0A2M9HAR2)
  tRNA(Ser) + L-serine + ATP = L-seryl-tRNA(Ser) + AMP + diphosphate + H(+) [RHEA:12292]
  tRNA(Sec) + L-serine + ATP = L-seryl-tRNA(Sec) + AMP + diphosphate + H(+) [RHEA:42580]
